Ubiquinone biosynthesis in Congregibacter litoralis KT71

Class: Cofactor biosynthesis. Proteins placed by automatic annotation (unreviewed entries).

Member: 4-hydroxybenzoate polyprenyltransferase (EC 2.5.1.39). Genes: ubiA (KT71_05005, A4A998)
  all-trans-octaprenyl diphosphate + 4-hydroxybenzoate = 4-hydroxy-3-(all-trans-octaprenyl)benzoate + diphosphate [RHEA:27782]
Member: 2-methoxy-6-polyprenyl-1,4-benzoquinol methylase (EC 2.1.1.201); demethylmenaquinone methyltransferase (EC 2.1.1.163). Genes: ubiE (KT71_03900, A4A8M7)
  a 2-methoxy-6-(all-trans-polyprenyl)benzene-1,4-diol + S-adenosyl-L-methionine = a 5-methoxy-2-methyl-3-(all-trans-polyprenyl)benzene-1,4-diol + S-adenosyl-L-homocysteine + H(+) [RHEA:28286]
  a 2-demethylmenaquinol + S-adenosyl-L-methionine = a menaquinol + S-adenosyl-L-homocysteine + H(+) [RHEA:42640]
Member: 3-demethylubiquinol 3-O-methyltransferase (EC 2.1.1.64); 2-polyprenyl-6-hydroxyphenol methylase (EC 2.1.1.222). Genes: ubiG (KT71_07264, A4A9J2), ubiG (KT71_10799, A4AAR1)
  a 3-demethylubiquinol + S-adenosyl-L-methionine = a ubiquinol + S-adenosyl-L-homocysteine + H(+) [RHEA:44380]
  a 3-(all-trans-polyprenyl)benzene-1,2-diol + S-adenosyl-L-methionine = a 2-methoxy-6-(all-trans-polyprenyl)phenol + S-adenosyl-L-homocysteine + H(+) [RHEA:31411]
Member: 3-demethoxyubiquinol 3-hydroxylase (EC 1.14.99.60). Genes: coq7 (KT71_02132, A4A6T8)
  a 5-methoxy-2-methyl-3-(all-trans-polyprenyl)benzene-1,4-diol + AH2 + O2 = a 3-demethylubiquinol + A + H2O [RHEA:50908]
Other members. Genes: ubiJ (KT71_03905, A4A8M8), ubiB (KT71_03910, A4A8M9), ubiK (KT71_07019, A4ABK1), KT71_05357 (A4ABX5), KT71_05362 (A4ABX6)
